LPS lipid A biosynthesis in Limosilactobacillus panis DSM 6035

Class: Bacterial outer membrane biogenesis. Proteins placed by automatic annotation (unreviewed entries).

Member: UDP-N-acetylglucosamine diphosphorylase (EC 2.7.7.23); glucosamine-1-phosphate N-acetyltransferase (EC 2.3.1.157). Genes: glmU (FD32_GL000240, A0A0R1XHC5)
  N-acetyl-alpha-D-glucosamine 1-phosphate + UTP + H(+) = UDP-N-acetyl-alpha-D-glucosamine + diphosphate [RHEA:13509]
  alpha-D-glucosamine 1-phosphate + acetyl-CoA = N-acetyl-alpha-D-glucosamine 1-phosphate + CoA + H(+) [RHEA:13725]
